Cysteine and methionine metabolism in unclassified RF39 Mollicutes (metagenomic species pangenome msp_1995)
Subsystem of Gut microbiome atlas model msp_1995, a genome-scale metabolic model of unclassified RF39 Mollicutes (metagenomic species pangenome msp_1995). It holds 15 reactions.
The model file names no subsystems; reactions are grouped by the subsystem or pathway that their identifiers have in BiGG, VMH, KEGG or MetaCyc, so a group may be only a fragment of its pathway.

1. S-Adenosyl-L-homocysteine homocysteinylribohydrolase (rxn00143), EC 3.2.2.9
   H2O + S-Adenosyl-homocysteine <-> Adenine + S-Ribosylhomocysteine  (cytosol)

2. Methylthioadenosine methylthioribohydrolase (rxn01021), EC 3.2.2.16, 3.2.2.9
   H2O + 5-Methylthioadenosine <-> Adenine + 5-Methylthio-D-ribose  (cytosol)

3. serine O-acetyltransferase (rxn00423), EC 2.3.1.30
   Acetyl-CoA + L-Serine -> CoA + O-Acetyl-L-serine  (cytosol)

4. L-Cysteine L-homocysteine-lyase (deaminating) (rxn00566), EC 4.1.99.1, 4.4.1.1, 4.4.1.8
   H2O + L-Cysteine -> NH3 + Pyruvate + H2S  (cytosol)

5. L-Cystine Lysteine-lyase (deaminating) (rxn01735), EC 4.4.1.1, 4.4.1.8
   H2O + L-Cystine <-> NH3 + Pyruvate + Thiocysteine  (cytosol)

6. O-Acetyl-L-homoserine acetate-lyase (adding methanethiol) (rxn00952), EC 2.5.1.49, 4.2.99.8, 4.2.99.10
   H2S + O-Acetyl-L-homoserine -> Acetate + H+ + Homocysteine  (cytosol)

7. O-Acetyl-L-homoserine succinate-lyase (adding cysteine) (rxn02302), EC 2.5.1.49, 4.2.99.9
   L-Cysteine + O-Acetyl-L-homoserine <-> Acetate + Cystathionine  (cytosol)

8. 5-Methyltetrahydrofolate:L-homocysteine S-methyltransferase (rxn00693), EC 2.1.1.13, 2.1.1.14
   5-Methyltetrahydrofolate + Homocysteine -> L-Methionine + Tetrahydrofolate  (cytosol)

9. ATP:L-methione S-adenosyltransferase (rxn00126), EC 2.5.1.6
   H2O + ATP + L-Methionine <-> Phosphate + PPi + S-Adenosyl-L-methionine  (cytosol)

10. L-Cysteine:oxygen oxidoreductase (rxn00645), EC 1.13.11.20
   O2 + L-Cysteine -> H+ + 3-Sulfinoalanine  (cytosol)

11. O-Acetyl-L-homoserine acetate-lyase (adding methanethiol) (rxn06078), EC 2.5.1.49
   H2S2O3 + O-Acetyl-L-homoserine + trdrd -> Acetate + Sulfite + Homocysteine + trdox  (cytosol)

12. L-cysteate bisulfite-lyase (deaminating) (rxn07450), EC 4.4.1.25
   H2O + L-Cysteate -> NH3 + Pyruvate + Sulfite  (cytosol)

13. L-Cysteine:2-oxoglutarate aminotransferase (rxn00647), EC 2.6.1.3, 2.6.1.1
   2-Oxoglutarate + L-Cysteine <-> L-Glutamate + Mercaptopyruvate  (cytosol)

14. L-Cysteate:2-oxoglutarate aminotransferase (rxn01757), EC 2.6.1.1
   2-Oxoglutarate + L-Cysteate <-> L-Glutamate + 3-Sulfopyruvate  (cytosol)

15. 3-Sulfino-L-alanine:2-oxoglutarate aminotransferase (rxn01906), EC 2.6.1.1
   L-Glutamate + 3-Sulfinopyruvate -> 2-Oxoglutarate + 3-Sulfinoalanine  (cytosol)